Oxidative phosphorylation in Mycobacterium shottsii

Class: Energy metabolism. Proteins placed by automatic annotation (unreviewed entries).

Member: cytochrome-c oxidase (EC 7.1.1.9). Genes: ctaD_2 (MSHO_56000, A0A7I7LK88)
  4 Fe(II)-[cytochrome c] + O2 + 8 H(+)(in) = 4 Fe(III)-[cytochrome c] + 2 H2O + 4 H(+)(out) [RHEA:11436]
